Organism: Manihot esculenta
Source: MapMan bin assignment (MapMan store resource 540)

Genes assigned to this bin (2):
- LOC110605814 (DNA damage-repair/toleration protein DRT100)
- LOC110613145 (DNA damage-repair/toleration protein DRT100)

MapMan bin: Phytohormone action > signalling peptides > NCRP (non-cysteine-rich-peptide) category > PNP-peptide activity > PNP peptide receptor (PNP-R)
Identifier: 11.10.1.12.2
Parent bin: Phytohormone action > signalling peptides > NCRP (non-cysteine-rich-peptide) category > PNP-peptide activity
